C5-Branched dibasic acid metabolism - Aliiroseovarius crassostreae
KEGG pathway acro00660
Organism: Aliiroseovarius crassostreae (Prokaryotes > Bacteria > Alphaproteobacteria > Aliiroseovarius)
Projected from a reference pathway through KEGG orthologs, so not all of it need apply to this organism.
Class: Metabolism > Carbohydrate metabolism

## Isoleucine biosynthesis, pyruvate => 2-oxobutanoate (module M00535, partly present)
Step 1: Pyruvate => (R)-2-Methylmalate. Reaction R07399. No gene is listed for this step.
Step 2: (R)-2-Methylmalate <=> 2-Methylmaleate. (R)-2-Methylmalate <=> 2-Methylmaleate + H2O (R03896, EC 4.2.1.35). Catalysed by 3-isopropylmalate/(R)-2-methylmalate dehydratase large subunit: leuC (K3J57_12630); 3-isopropylmalate/(R)-2-methylmalate dehydratase small subunit: leuD (K3J57_12635).
Step 3: 2-Methylmaleate <=> D-erythro-3-Methylmalate. 2-Methylmaleate + H2O <=> D-erythro-3-Methylmalate (R03898, EC 4.2.1.35). Catalysed by 3-isopropylmalate/(R)-2-methylmalate dehydratase large subunit: leuC; 3-isopropylmalate/(R)-2-methylmalate dehydratase small subunit: leuD.
Step 4: D-erythro-3-Methylmalate <=> 2-Oxobutanoate. 2-Oxobutanoate + CO2 + NADH + H+ <=> D-erythro-3-Methylmalate + NAD+ (R00994, EC 1.1.1.85). Catalysed by 3-isopropylmalate dehydrogenase: leuB (K3J57_12650).

## Further reactions
- Pyruvate => (S)-2-Acetolactate. (S)-2-Acetolactate + CO2 <=> 2 Pyruvate (R00226, EC 2.2.1.6). Catalysed by acetolactate synthase I/II/III large subunit: K3J57_00130, K3J57_07475; acetolactate synthase I/III small subunit: ilvN (K3J57_07480).
- Propanoyl-CoA + Glyoxylate <=> L-erythro-3-Methylmalyl-CoA (R00934, EC 4.1.3.24). Catalysed by malyl-CoA/(S)-citramalyl-CoA lyase: K3J57_12105.
- L-erythro-3-Methylmalyl-CoA <=> 2-Methylfumaryl-CoA. L-erythro-3-Methylmalyl-CoA <=> 2-Methylfumaryl-CoA + H2O (R05076, EC 4.2.1.148). Catalysed by 2-methylfumaryl-CoA hydratase: K3J57_02785.
- Itaconate <=> Itaconyl-CoA. ATP + Itaconate + CoA <=> ADP + Orthophosphate + Itaconyl-CoA (R02404, EC 6.2.1.5). Catalysed by succinyl-CoA synthetase alpha subunit: sucD (K3J57_02825); succinyl-CoA synthetase beta subunit: sucC (K3J57_02820).
- (3S)-Citramalyl-CoA <=> Pyruvate. (3S)-Citramalyl-CoA <=> Acetyl-CoA + Pyruvate (R00237, EC 4.1.3.25). Catalysed by malyl-CoA/(S)-citramalyl-CoA lyase: K3J57_12105.
